Organism: Genlisea aurea
Source: PlantRegMap
Method: promoter scan with the factor's binding motif, no further support

Genes with the motif in their promoter (151):
M569_00030, M569_00122, M569_00325, M569_00358, M569_00362, M569_00717, M569_00824, M569_00925, M569_00946, M569_01042, M569_01248, M569_01317, M569_01341, M569_01534, M569_01598, M569_01714, M569_01892, M569_02115, M569_02191, M569_02192, M569_02543, M569_02604, M569_02607, M569_02967, M569_03181,
M569_03254, M569_03273, M569_03276, M569_03339, M569_03380, M569_03658, M569_03692, M569_03839, M569_03841, M569_03842, M569_03956, M569_04388, M569_04451, M569_04466, M569_04514, M569_04515, M569_04612, M569_04635, M569_04666, M569_04688, M569_04689, M569_04719, M569_04889, M569_04950, M569_05278,
M569_05299, M569_05640, M569_05711, M569_05718, M569_05998, M569_06058, M569_06070, M569_06571, M569_07003, M569_07072, M569_07188, M569_07257, M569_07285, M569_07296, M569_07348, M569_07399, M569_07905, M569_07913, M569_07948, M569_08090, M569_08276, M569_08543, M569_08579, M569_08602, M569_08631,
M569_08768, M569_08783, M569_08811, M569_08876, M569_08995, M569_09052, M569_09115, M569_09147, M569_09255, M569_09652, M569_09774, M569_09777, M569_09778, M569_09824, M569_09906, M569_10013, M569_10133, M569_10157, M569_10411, M569_10538, M569_10834, M569_10994, M569_11004, M569_11119, M569_11120,
M569_11132, M569_11268, M569_11725, M569_11730, M569_11736, M569_11791, M569_11892, M569_11955, M569_12002, M569_12009, M569_12098, M569_12243, M569_12954, M569_13010, M569_13176, M569_13663, M569_13902, M569_13982, M569_14064, M569_14109, M569_14165, M569_14168, M569_14288, M569_14312, M569_14328,
M569_14373, M569_14391, M569_14742, M569_14744, M569_14877, M569_15259, M569_15383, M569_15389, M569_15470, M569_15626, M569_15643, M569_15677, M569_15830, M569_15930, M569_16360, M569_16486, M569_16632, M569_16703, M569_16704, M569_16797, M569_16831, M569_16984, M569_17136, M569_17338, M569_17341,
M569_17715

Regulon: M569_00920 targets
